Organism: Pleurotus ostreatus. Proteins placed by automatic annotation (unreviewed entries).

Sub-pathway: L-alpha-aminoadipate from 2-oxoglutarate
Step 1 of 5: homocitrate synthase (EC 2.3.3.14). Genes: LYS4_3 (PC9H_009607, A0A8H7DS87)
  acetyl-CoA + 2-oxoglutarate + H2O = (2R)-homocitrate + CoA + H(+) [RHEA:12929]
Step 3 of 5: homoaconitate hydratase (EC 4.2.1.36). Genes: LYS4_2 (PC9H_009597, A0A8H6ZR06)
  (2R,3S)-homoisocitrate = cis-homoaconitate + H2O [RHEA:15485]

Sub-pathway: L-lysine from L-alpha-aminoadipate (fungal route)
Step 1 of 3: L-aminoadipate-semialdehyde dehydrogenase (EC 1.2.1.31); L-2-aminoadipate reductase (EC 1.2.1.95). Genes: LYS2 (PC9H_006140, A0A8H6ZVM8)
  (S)-2-amino-6-oxohexanoate + NAD(+) + H2O = L-2-aminoadipate + NADH + 2 H(+) [RHEA:12308]
  (S)-2-amino-6-oxohexanoate + AMP + diphosphate + NADP(+) = L-2-aminoadipate + NADPH + ATP + H(+) [RHEA:46936]
  (S)-2-amino-6-oxohexanoate + NADP(+) + H2O = L-2-aminoadipate + NADPH + 2 H(+) [RHEA:12304]
Step 3 of 3: saccharopine dehydrogenase (NAD(+), L-lysine-forming) (EC 1.5.1.7). Genes: LYS1 (PC9H_003844, A0A8H7A6K5)
  L-saccharopine + NAD(+) + H2O = L-lysine + 2-oxoglutarate + NADH + H(+) [RHEA:12440]

Pathway: L-lysine biosynthesis via AAA pathway (amino-acid biosynthesis) in Pleurotus ostreatus.
